Selenocysteinyl-tRNA(Sec) biosynthesis in Nonomuraea diastatica

Class: Aminoacyl-tRNA biosynthesis. Proteins placed by automatic annotation (unreviewed entries).

Sub-pathway: L-seryl-tRNA(Sec) from L-serine and tRNA(Sec)
Step 1 of 1: serine--tRNA ligase (EC 6.1.1.11). Genes: serS (E1294_06720, A0A4R4X1V5)
  tRNA(Sec) + L-serine + ATP = L-seryl-tRNA(Sec) + AMP + diphosphate + H(+) [RHEA:42580]
  tRNA(Ser) + L-serine + ATP = L-seryl-tRNA(Ser) + AMP + diphosphate + H(+) [RHEA:12292]

Sub-pathway: selenocysteinyl-tRNA(Sec) from L-seryl-tRNA(Sec) (bacterial route)
Step 1 of 1: L-seryl-tRNA(Sec) selenium transferase (EC 2.9.1.1). Genes: selA (E1294_09370, A0A4R4WZH8)
  L-seryl-tRNA(Sec) + selenophosphate + H(+) = L-selenocysteinyl-tRNA(Sec) + phosphate [RHEA:22728]
